Organism: Arabidopsis thaliana
Source: MapMan bin assignment (MapMan store resource 532)

Genes assigned to this bin (2):
- GSA2 (glutamate-1-semialdehyde 2,1-aminomutase 2)
- GSA1 (glutamate-1-semialdehyde-2,1-aminomutase)

MapMan bin: Coenzyme metabolism > tetrapyrrole biosynthesis > 5-aminolevulinic acid formation > glutamate-1-semialdehyde-2,1-aminomutase (GSA)
Identifier: 7.12.1.3
Parent bin: Coenzyme metabolism > tetrapyrrole biosynthesis > 5-aminolevulinic acid formation
